Pathway: Tyrosine metabolism - Phormidium yuhuli
KEGG pathway pyh00350
Organism: Phormidium yuhuli (Prokaryotes > Bacteria > Cyanobacteriota > Phormidium)
Genes are placed on KEGG's reference pathway by orthology. The organism may not use every step.
Only part of this genome's gene assignments is listed here.
Class: Metabolism > Amino acid metabolism

[Reactions]
  L-Tyrosine <=> 3-(4-Hydroxyphenyl)pyruvate. L-Tyrosine + 2-Oxoglutarate <=> 3-(4-Hydroxyphenyl)pyruvate + L-Glutamate (R00734, EC 2.6.1.1, 2.6.1.9). Catalysed by aspartate aminotransferase: NEA10_07520; histidinol-phosphate aminotransferase: hisC (NEA10_10590).
  3-(4-Hydroxyphenyl)pyruvate => Homogentisate. 3-(4-Hydroxyphenyl)pyruvate + Oxygen <=> Homogentisate + CO2 (R02521, EC 1.13.11.27). Catalysed by 4-hydroxyphenylpyruvate dioxygenase: hppD (NEA10_01225).
  Succinate semialdehyde => Succinate. Succinate semialdehyde + NAD+ + H2O <=> Succinate + NADH + H+ (R00713, EC 1.2.1.16). Catalysed by succinate-semialdehyde dehydrogenase / glutarate-semialdehyde dehydrogenase: NEA10_02595.
  Succinate semialdehyde => Succinate. Succinate semialdehyde + NADP+ + H2O <=> Succinate + NADPH + H+ (R00714, EC 1.2.1.16, 1.2.1.79). Catalysed by succinate-semialdehyde dehydrogenase / glutarate-semialdehyde dehydrogenase: NEA10_02595.
  3,4-Dihydroxyphenylethyleneglycol <=> 3,4-Dihydroxymandelaldehyde. 3,4-Dihydroxyphenylethyleneglycol + NAD+ <=> 3,4-Dihydroxymandelaldehyde + NADH + H+ (R04880, EC 1.1.1.1). Catalysed by S-(hydroxymethyl)glutathione dehydrogenase / alcohol dehydrogenase: NEA10_04770; acetaldehyde dehydrogenase / alcohol dehydrogenase: adhE (NEA10_14345).
